Regulon: Cagra.1378s0012 targets
Species: Capsella grandiflora
Database: PlantRegMap
Method: promoter scan with the factor's binding motif, no further support

Genes with the motif in their promoter (354):
Cagra.1777s0021, Cagra.4497s0010, Cagra.0686s0020, Cagra.0483s0081, Cagra.0402s0067, Cagra.0050s0121, Cagra.1671s0198, Cagra.0891s0002, Cagra.4960s0002, Cagra.7793s0004, Cagra.0363s0003, Cagra.3528s0011, Cagra.4396s0034, Cagra.2064s0005, Cagra.7484s0002, Cagra.0027s0004, Cagra.3138s0005, Cagra.0448s0030, Cagra.0050s0068, Cagra.0255s0011, Cagra.6745s0007, Cagra.0448s0023, Cagra.0568s0180, Cagra.4222s0005, Cagra.1183s0001,
Cagra.1671s0225, Cagra.8942s0001, Cagra.4006s0006, Cagra.0043s0026, Cagra.2407s0007, Cagra.0887s0012, Cagra.1401s0001, Cagra.2826s0006, Cagra.3841s0004, Cagra.3823s0003, Cagra.1249s0005, Cagra.0568s0069, Cagra.2774s0010, Cagra.7352s0013, Cagra.25240s0001, Cagra.15036s0015, Cagra.1873s0012, Cagra.0909s0004, Cagra.1372s0023, Cagra.0094s0020, Cagra.1232s0018, Cagra.0990s0001, Cagra.0542s0019, Cagra.0799s0067, Cagra.0484s0006,
Cagra.0824s0043, Cagra.3166s0077, Cagra.0914s0003, Cagra.0605s0023, Cagra.1629s0045, Cagra.0799s0108, Cagra.1671s0106, Cagra.0897s0030, Cagra.1561s0025, Cagra.11433s0001, Cagra.24786s0003, Cagra.0701s0011, Cagra.3346s0026, Cagra.0686s0058, Cagra.2622s0046, Cagra.1148s0021, Cagra.4456s0006, Cagra.1822s0062, Cagra.0925s0080, Cagra.5905s0012, Cagra.1671s0314, Cagra.1036s0055, Cagra.0650s0010, Cagra.11220s0006, Cagra.2848s0085,
Cagra.8372s0013, Cagra.8940s0001, Cagra.15225s0003, Cagra.27443s0001, Cagra.21329s0001, Cagra.0894s0013, Cagra.1183s0004, Cagra.8372s0006, Cagra.1670s0010, Cagra.2117s0045, Cagra.0147s0039, Cagra.7474s0004, Cagra.1704s0002, Cagra.3166s0037, Cagra.0363s0004, Cagra.4395s0126, Cagra.6942s0031, Cagra.1131s0016, Cagra.2098s0038, Cagra.10726s0004, Cagra.1036s0003, Cagra.2438s0046, Cagra.6942s0039, Cagra.5862s0004, Cagra.2920s0004,
Cagra.0277s0006, Cagra.1968s0009, Cagra.1952s0002, Cagra.1398s0044, Cagra.1562s0031, Cagra.0568s0113, Cagra.2026s0014, Cagra.0691s0006, Cagra.1642s0064, Cagra.0248s0016, Cagra.0805s0009, Cagra.24786s0001, Cagra.6777s0007, Cagra.29065s0001, Cagra.3356s0014, Cagra.1671s0341, Cagra.6321s0005, Cagra.0664s0059, Cagra.0926s0055, Cagra.3501s0168, Cagra.9553s0009, Cagra.13063s0001, Cagra.27644s0001, Cagra.0690s0048, Cagra.1136s0015,
Cagra.1451s0011, Cagra.16662s0003, Cagra.1671s0370, Cagra.0404s0003, Cagra.0799s0048, Cagra.0495s0077, Cagra.1671s0190, Cagra.3467s0041, Cagra.0946s0048, Cagra.0430s0054, Cagra.2826s0007, Cagra.0635s0003, Cagra.2475s0001, Cagra.4082s0026, Cagra.1504s0003, Cagra.1504s0051, Cagra.2767s0002, Cagra.21133s0001, Cagra.6767s0002, Cagra.5534s0002, Cagra.4205s0007, Cagra.0578s0041, Cagra.4003s0002, Cagra.4003s0007, Cagra.4003s0036,
Cagra.6777s0006, Cagra.18586s0001, Cagra.2374s0066, Cagra.2350s0012, Cagra.0139s0005, Cagra.5950s0004, Cagra.10750s0001, Cagra.1671s0054, Cagra.0154s0021, Cagra.1136s0013, Cagra.3402s0002, Cagra.1085s0084, Cagra.3285s0016, Cagra.9785s0006, Cagra.2848s0057, Cagra.2762s0001, Cagra.5180s0004, Cagra.5954s0007, Cagra.3132s0017, Cagra.0050s0007, Cagra.6845s0024, Cagra.3132s0029, Cagra.1562s0036, Cagra.2564s0017, Cagra.3373s0019,
Cagra.9568s0009, Cagra.2613s0001, Cagra.0605s0063, Cagra.4444s0001, Cagra.10304s0009, Cagra.0570s0040, Cagra.1189s0046, Cagra.2350s0065, Cagra.0110s0010, Cagra.2381s0010, Cagra.4395s0099, Cagra.0736s0028, Cagra.0086s0009, Cagra.13393s0001, Cagra.0860s0007, Cagra.0666s0036, Cagra.0925s0034, Cagra.3356s0070, Cagra.2310s0020, Cagra.0891s0029, Cagra.0993s0101, Cagra.0430s0055, Cagra.21441s0001, Cagra.20893s0006, Cagra.2864s0004,
Cagra.15036s0014, Cagra.1561s0024, Cagra.4936s0001, Cagra.1670s0011, Cagra.5414s0030, Cagra.1671s0191, Cagra.0812s0019, Cagra.12076s0011, Cagra.0926s0003, Cagra.0427s0007, Cagra.0248s0087, Cagra.1013s0040, Cagra.4084s0002, Cagra.0003s0004, Cagra.0228s0067, Cagra.1787s0004, Cagra.0248s0056, Cagra.0769s0003, Cagra.0716s0009, Cagra.2240s0013, Cagra.0824s0100, Cagra.5742s0020, Cagra.6845s0054, Cagra.5770s0008, Cagra.3678s0006,
Cagra.3704s0004, Cagra.5742s0014, Cagra.0447s0001, Cagra.0535s0006, Cagra.0751s0032, Cagra.0239s0052, Cagra.0914s0004, Cagra.17591s0001, Cagra.1671s0371, Cagra.1671s0129, Cagra.3957s0007, Cagra.1317s0041, Cagra.3678s0005, Cagra.5414s0005, Cagra.1704s0001, Cagra.8024s0004, Cagra.20132s0007, Cagra.2179s0023, Cagra.4031s0028, Cagra.3782s0011, Cagra.0787s0014, Cagra.20949s0001, Cagra.0450s0027, Cagra.1629s0085, Cagra.1618s0015,
Cagra.1398s0026, Cagra.2129s0006, Cagra.1062s0035, Cagra.0147s0038, Cagra.0104s0012, Cagra.0860s0011, Cagra.1787s0006, Cagra.15036s0031, Cagra.1013s0065, Cagra.0887s0011, Cagra.2350s0028, Cagra.17706s0001, Cagra.0084s0022, Cagra.0629s0025, Cagra.5172s0004, Cagra.4091s0021, Cagra.0664s0004, Cagra.1655s0042, Cagra.3782s0014, Cagra.0821s0004, Cagra.1131s0015, Cagra.2175s0027, Cagra.7354s0004, Cagra.5647s0047, Cagra.0569s0010,
Cagra.4586s0006, Cagra.2310s0018, Cagra.2766s0001, Cagra.7127s0003, Cagra.1674s0003, Cagra.6622s0009, Cagra.4546s0001, Cagra.7245s0001, Cagra.2026s0003, Cagra.0846s0010, Cagra.1136s0012, Cagra.0993s0018, Cagra.0993s0031, Cagra.0026s0022, Cagra.1777s0020, Cagra.4273s0004, Cagra.20712s0001, Cagra.0380s0049, Cagra.2350s0072, Cagra.0698s0028, Cagra.3782s0015, Cagra.12804s0004, Cagra.0099s0001, Cagra.0891s0010, Cagra.15569s0001,
Cagra.5868s0001, Cagra.11026s0002, Cagra.5301s0001, Cagra.0683s0011, Cagra.1365s0064, Cagra.0389s0014, Cagra.2337s0007, Cagra.0147s0053, Cagra.2104s0018, Cagra.0622s0003, Cagra.3325s0010, Cagra.0645s0010, Cagra.1036s0054, Cagra.2238s0099, Cagra.3055s0012, Cagra.2122s0001, Cagra.22666s0002, Cagra.2440s0001, Cagra.6304s0001, Cagra.1080s0001, Cagra.4714s0005, Cagra.2240s0039, Cagra.3823s0009, Cagra.0096s0084, Cagra.0998s0022,
Cagra.2097s0024, Cagra.18121s0010, Cagra.7309s0003, Cagra.12206s0011, Cagra.1372s0004, Cagra.30140s0001, Cagra.1690s0004, Cagra.5647s0046, Cagra.1777s0032, Cagra.1696s0020, Cagra.1517s0023, Cagra.0167s0007, Cagra.0248s0135, Cagra.5070s0002, Cagra.0483s0082, Cagra.2968s0017, Cagra.6304s0002, Cagra.1317s0038, Cagra.1443s0015, Cagra.2192s0013, Cagra.2920s0006, Cagra.0736s0041, Cagra.1365s0047, Cagra.1226s0092, Cagra.0698s0029,
Cagra.13895s0002, Cagra.0736s0018, Cagra.1085s0064, Cagra.0448s0045
